Organism: Hallerella succinigenes. Proteins placed by automatic annotation (unreviewed entries).

Sub-pathway: pyridoxine 5'-phosphate from D-erythrose 4-phosphate
Step 3 of 5: phosphoserine transaminase (EC 2.6.1.52). Genes: serC (BGX16_1582, A0A2M9A7G6)
  4-(phosphooxy)-L-threonine + 2-oxoglutarate = (R)-3-hydroxy-2-oxo-4-phosphooxybutanoate + L-glutamate [RHEA:16573]
  O-phospho-L-serine + 2-oxoglutarate = 3-phosphooxypyruvate + L-glutamate [RHEA:14329]
Step 5 of 5: pyridoxine 5'-phosphate synthase (EC 2.6.99.2). Genes: pdxJ (BGX16_1547, A0A2M9A785)
  3-amino-2-oxopropyl phosphate + 1-deoxy-D-xylulose 5-phosphate = pyridoxine 5'-phosphate + phosphate + 2 H2O + H(+) [RHEA:15265]

Pathway: pyridoxine 5'-phosphate biosynthesis (cofactor biosynthesis) in Hallerella succinigenes.
